Pathway: Phosphotransferase system (PTS) - Terrisporobacter petrolearius
KEGG pathway tpet02060
Organism: Terrisporobacter petrolearius (Prokaryotes > Bacteria > Clostridia > Terrisporobacter)
The steps and any description are KEGG's general ones. This genome's genes are matched to them by orthology.
Class: Environmental Information Processing > Membrane transport

## Interactions and regulation (reference wiring, genes placed by orthology)
ptsI activates ptsH by phosphorylation.
ptsH activates glcB_1, the complex of lacE + licB, the complex of levE + manZ + agaC + levD, levD, the complex of srlE + srlB + srlA, the complex of gatB_1 + gatC_1 + gatA_1, the complex of TPHSE_39780 [ulaA] + ulaC_1/ulaC_2 and glcB_2 by phosphorylation.
glcB_1 is linked to D-Glucose 6-phosphate (relation type not given).
glcB_2 is linked to D-Glucose 6-phosphate (relation type not given).
glcB_1 is linked to Maltose 6'-phosphate/D-Glucose 6-phosphate (relation type not given).
glcB_1 is linked to Arbutin 6-phosphate/Salicin 6-phosphate/6-Phospho-beta-D-glucosyl-(1,4)-D-glucose (relation type not given).
levD is linked to D-Galactosamine 6-phosphate (relation type not given).
The complex of levE + manZ + agaC + levD is linked to N-Acetyl-D-galactosamine 6-phosphate (relation type not given).
glcB_1 is linked to N-Acetylmuramic acid 6-phosphate (relation type not given).
glcB_1 is linked to alpha,alpha'-Trehalose 6-phosphate (relation type not given).
The complex of gatB_1 + gatC_1 + gatA_1 is linked to Galactitol 1-phosphate (relation type not given).
The complex of srlE + srlB + srlA is linked to Sorbitol 6-phosphate (relation type not given).
The complex of TPHSE_39780 [ulaA] + ulaC_1/ulaC_2 is linked to L-Ascorbate 6-phosphate (relation type not given).
The complex of lacE + licB is linked to N,N'-Diacetylchitobiose 6'-phosphate/6-Phospho-beta-D-glucosyl-(1,4)-D-glucose (relation type not given).
ptsH activates fruA by phosphorylation.
D-Glucose is linked to glcB_1 (relation type not given).
lacC_3 is linked to beta-D-Fructose 1,6-bisphosphate (relation type not given).
Maltose/D-Glucose is linked to glcB_1 (relation type not given).
D-Glucose/D-Glucoside is linked to glcB_2 (relation type not given).
Arbutin/Salicin/Cellobiose is linked to glcB_1 (relation type not given).
N-Acetyl-D-galactosamine is linked to the complex of levE + manZ + agaC + levD (relation type not given).
D-Galactosamine is linked to levD (relation type not given).
alpha,alpha-Trehalose is linked to glcB_1 (relation type not given).
N-Acetylmuramate is linked to glcB_1 (relation type not given).
D-Sorbitol is linked to the complex of srlE + srlB + srlA (relation type not given).
Galactitol is linked to the complex of gatB_1 + gatC_1 + gatA_1 (relation type not given).
Ascorbate is linked to the complex of TPHSE_39780 [ulaA] + ulaC_1/ulaC_2 (relation type not given).
Cellobiose/Chitobiose is linked to the complex of lacE + licB (relation type not given).

## Genes
lacC_3 (TPHSE_12890): 1-phosphofructokinase [K00882; EC 2.7.1.56]
levD (TPHSE_04990): N-acetylgalactosamine PTS system EIIA component [K02744; EC 2.7.1.-]
levE (TPHSE_04960): N-acetylgalactosamine PTS system EIIB component [K02745; EC 2.7.1.-]
agaC (TPHSE_04950): N-acetylgalactosamine PTS system EIIC component [K02746]
manZ (TPHSE_04940): N-acetylgalactosamine PTS system EIID component [K02747]
malP_2 (TPHSE_08190): alpha-glucoside PTS system EIICB component [K02750; EC 2.7.1.208, 2.7.1.-]
malP_3 (TPHSE_27190): alpha-glucoside PTS system EIICB component [K02750; EC 2.7.1.208, 2.7.1.-]
licB (TPHSE_04400): cellobiose PTS system EIIB component [K02760; EC 2.7.1.196, 2.7.1.205]
lacE (TPHSE_04410): cellobiose PTS system EIIC component [K02761]
fruA (TPHSE_12900): fructose PTS system EIIBC or EIIC component [K02770; EC 2.7.1.202]
gatA_1 (TPHSE_08250): galactitol PTS system EIIA component [K02773; EC 2.7.1.200]
gatB_1 (TPHSE_08240): galactitol PTS system EIIB component [K02774; EC 2.7.1.200]
gatC_1 (TPHSE_08260): galactitol PTS system EIIC component [K02775]
glcB_1 (TPHSE_27150): sugar PTS system EIIA component [K02777; EC 2.7.1.-]
srlB (TPHSE_07320): glucitol/sorbitol PTS system EIIA component [K02781; EC 2.7.1.198]
srlE (TPHSE_07310): glucitol/sorbitol PTS system EIIB component [K02782; EC 2.7.1.198]
srlA (TPHSE_07300): glucitol/sorbitol PTS system EIIC component [K02783]
ptsH (TPHSE_32270): phosphocarrier protein HPr [K02784]
ulaC_1 (TPHSE_34380): ascorbate PTS system EIIA or EIIAB component [K02821; EC 2.7.1.194]
ulaC_2 (TPHSE_39800): ascorbate PTS system EIIA or EIIAB component [K02821; EC 2.7.1.194]
TPHSE_39780: hypothetical protein [K03475]
ptsI (TPHSE_32260): phosphoenolpyruvate-protein phosphotransferase (PTS system enzyme I) [K08483; EC 2.7.3.9]
glcB_2 (TPHSE_36130): glucose PTS system EIICBA or EIICB component [K20118; EC 2.7.1.199]
